Histidine metabolism in Fluoribacter dumoffii NY 23
Subsystem of EMBL GEMs Fluoribacter dumoffii NY 23, a genome-scale metabolic model of Fluoribacter dumoffii NY 23. It holds 14 reactions and 16 genes.
The model file names no subsystems; reactions are grouped by the subsystem or pathway that their identifiers have in BiGG, VMH, KEGG or MetaCyc, so a group may be only a fragment of its pathway.

reaction | equation | compartment | EC | gene rule | PMID
PRPPS: Phosphoribosylpyrophosphate synthetase | ATP + Alpha-D-Ribose 5-phosphate ⇌ AMP + H+ + 5-Phospho-alpha-D-ribose 1-diphosphate | cytosol | 2.7.6.1 | KYQ_RS14060 or KYQ_RS05100 or KYQ_RS10420 | -
ATPPRT: ATP phosphoribosyltransferase | ATP + 5-Phospho-alpha-D-ribose 1-diphosphate → Diphosphate + 1-(5-Phosphoribosyl)-ATP | cytosol | 2.4.2.17 | hisG | -
PRATPP: Phosphoribosyl-ATP pyrophosphatase | H2O + 1-(5-Phosphoribosyl)-ATP → H+ + Diphosphate + 1-(5-Phosphoribosyl)-AMP | cytosol | 3.6.1.31 | hisIE | -
PRAMPC: Phosphoribosyl-AMP cyclohydrolase | H2O + 1-(5-Phosphoribosyl)-AMP → 1-(5-Phosphoribosyl)-5-[(5-phosphoribosylamino)methylideneamino]imidazole-4-carboxamide | cytosol | 3.5.4.19 | hisIE | -
PRMICI: 1-(5-phosphoribosyl)-5-[(5-phosphoribosylamino)methylideneamino)imidazole-4-carboxamide isomerase | 1-(5-Phosphoribosyl)-5-[(5-phosphoribosylamino)methylideneamino]imidazole-4-carboxamide ⇌ 5-[(5-phospho-1-deoxyribulos-1-ylamino)methylideneamino]-1-(5-phosphoribosyl)imidazole-4-carboxamide | cytosol | 5.3.1.16 | KYQ_RS03405 | -
IG3PS: Imidazole-glycerol-3-phosphate synthase | L-Glutamine + 5-[(5-phospho-1-deoxyribulos-1-ylamino)methylideneamino]-1-(5-phosphoribosyl)imidazole-4-carboxamide → 5-Amino-1-(5-Phospho-D-ribosyl)imidazole-4-carboxamide + D-erythro-1-(Imidazol-4-yl)glycerol 3-phosphate + L-Glutamate + H+ | cytosol | 4.1.3.- | hisF or (hisF and hisH) or (hisH and hisF) | -
IGPDH: Imidazoleglycerol-phosphate dehydratase | D-erythro-1-(Imidazol-4-yl)glycerol 3-phosphate → H2O + 3-(Imidazol-4-yl)-2-oxopropyl phosphate | cytosol | 4.2.1.19 | hisB | -
HSTPT: Histidinol-phosphate transaminase | L-Glutamate + 3-(Imidazol-4-yl)-2-oxopropyl phosphate → 2-Oxoglutarate + L-Histidinol phosphate | cytosol | 2.6.1.9 | hisC | -
HISTP: Histidinol-phosphatase | H2O + L-Histidinol phosphate → L-Histidinol + Phosphate | cytosol | 3.1.3.15 | hisB | -
HISTD: Histidinol dehydrogenase | H2O + L-Histidinol + 2 Nicotinamide adenine dinucleotide → 3 H+ + L-Histidine + 2 Nicotinamide adenine dinucleotide - reduced | cytosol | 1.1.1.23 | hisD | -
HISDr: Histidase r | L-Histidine → Ammonium + Urocanate | cytosol | 4.3.1.3 | KYQ_RS13835 or hutH | -
URCN: Urocanase | H2O + Urocanate → 4-Imidazolone-5-propanoate | cytosol | 4.2.1.49 | hutU | -
IZPN: Imidazolonepropionase | H2O + 4-Imidazolone-5-propanoate → H+ + N-Formimidoyl-L-glutamate | cytosol | 3.5.2.7 | hutI | -
FGLU: Formimidoylglutamase | H+ + H2O + N-Formimidoyl-L-glutamate → L-Glutamate + Formamide | cytosol | 3.5.3.8 | hutG | -